A KEGG organism pathway
Organism: Alteromonas algae (Prokaryotes > Bacteria > other Gammaproteobacteria > Alteromonas)
Projected from a reference pathway through KEGG orthologs, so not all of it need apply to this organism.
Only part of this genome's gene assignments is listed here.

Reactions:
  Homogentisate => 4-Maleylacetoacetate. Homogentisate + Oxygen <=> 4-Maleylacetoacetate (R02519, EC 1.13.11.5). Catalysed by homogentisate 1,2-dioxygenase: hmgA (ACOJRU_06955).
  4-Maleylacetoacetate <=> 4-Fumarylacetoacetate (R03181, EC 5.2.1.2). Catalysed by maleylacetoacetate isomerase: maiA (ACOJRU_05030).

Name of this pathway: Styrene degradation - Alteromonas algae
KEGG pathway aale00643
Class: Metabolism > Xenobiotics biodegradation and metabolism
